# Cell division > meiotic recombination > DNA strand exchange > recombinase (DMC1)

Organism: Beta vulgaris subsp. vulgaris
Source: MapMan bin assignment (MapMan store resource 534)

Genes assigned to this bin (1):
- bv3_068290_fqpc

Identifier: 13.3.4.1
Parent bin: Cell division > meiotic recombination > DNA strand exchange
